EMBL GEMs Bartonella vinsonii subsp berkhoffii str Winnie: genome-scale metabolic model of Bartonella vinsonii subsp berkhoffii str Winnie
Built automatically with CarveMe from the RefSeq genome (Machado et al. 2018, PMID 30192979).

The model has 987 reactions, 783 metabolites and 317 genes. Metabolites by compartment: cytosol 541, periplasm 142, extracellular space 100.
The model file names no subsystems; reactions are grouped by the subsystem or pathway that their identifiers have in BiGG, VMH, KEGG or MetaCyc, so a group may be only a fragment of its pathway.

Subsystems (reactions, genes):
- Glycerophospholipid metabolism: 103, 11
- Exchange and demand reactions: 98, 0
- Transport, Inner Membrane: 95, 23
- Cell Envelope Biosynthesis: 87, 24
- Cofactor and Prosthetic Group Biosynthesis: 75, 50
- Transport, Outer Membrane Porin: 60, 1
- Nucleotide Salvage Pathway: 45, 27
- Transport: 42, 30
- Transport, extracellular: 28, 10
- Purine and Pyrimidine Biosynthesis: 24, 22
- Membrane Lipid Metabolism: 22, 14
- Inorganic Ion Transport and Metabolism: 21, 12
- Alternate Carbon Metabolism: 17, 14
- Lipopolysaccharide Biosynthesis / Recycling: 16, 12
- Arginine and proline metabolism: 15, 13
- Glycolysis / Gluconeogenesis: 13, 11
- Threonine and Lysine Metabolism: 13, 12
- Tyrosine, Tryptophan, and Phenylalanine Metabolism: 12, 11
- Valine, leucine, and isoleucine metabolism: 11, 4
- Folate Metabolism: 11, 5
- Pentose phosphate pathway: 11, 7
- Transport, Outer Membrane: 9, 5
- Citric Acid Cycle: 9, 8
- Cysteine Metabolism: 9, 8
- Membrane Metabolism: 9, 0
- Reactions with no subsystem: 7, 5
- Glycine and Serine Metabolism: 6, 3
- Oxidative Phosphorylation: 6, 6
- Pyruvate metabolism: 5, 1
- Methionine Metabolism: 5, 2
- Alanine and Aspartate Metabolism: 5, 3
- Fatty Acid Metabolism: 5, 0
- Vitamins and Cofactor Biosynthesis: 5, 3
- Aromatic Compound degradation: 4, 0
- Glutamate metabolism: 4, 4
- Murein Biosynthesis: 4, 5
- Lysine biosynthesis: 3, 2
- Nucleotide Metabolism: 3, 3
- Nucleotides: 3, 1
- Murein Recycling: 3, 4
- Amino Acid Metabolism: 3, 3
- Central Metabolism: 3, 3
- Nitrogen metabolism: 3, 2
- Histidine metabolism: 3, 2
- Glycine, serine, alanine, and threonine metabolism: 3, 2
- Carbohydrates and related molecules: 3, 0
- Anaplerotic Reactions: 3, 4
- TCA cycle: 2, 2
- Cellulose Metabolism: 2, 0
- Pyrimidine metabolism: 2, 1
- Riboflavin metabolism: 2, 2
- Energy Metabolism: 2, 0
- Methylglyoxal Metabolism: 2, 1
- Biomass and maintenance functions: 2, 2
- Pentose and glucuronate interconversions: 2, 0
- Aromatic Compounds Degradation, B Ketoadipate pathway: 1, 0
- Benzoate degradation: 1, 0
- Coenzymes and prosthetic groups: 1, 1
- Purine metabolism (De novo): 1, 2
- Stickland Reaction: 1, 0
- Purine metabolism: 1, 0
- Fatty acid activation: 1, 0
- Fatty acid synthesis: 1, 0
- Glycine, serine and threonine metabolism: 1, 1
- One carbon pool by folate: 1, 0
- Glyoxylate and dicarboxylate metabolism: 1, 0
- Calvin cycle/Pentose phosphate pathway: 1, 0
- Glutathione metabolism: 1, 0
- Butanoate metabolism: 1, 1
- Amino acids and related molecules: 1, 0
- Channel-type facilitator: 1, 4
- Inositol Metabolism: 1, 0
- NAD Metabolism: 1, 1
- Nicotinate and nicotinamide metabolism: 1, 1
- Folate biosynthesis: 1, 0
- Propanoate metabolism: 1, 0
- Respiration: 1, 1
- Nucleotides and nucleic acids: 1, 3
- Fructose and mannose metabolism: 1, 1
- Cofactor and Prosthetic Group Metabolism: 1, 3
- ATP-driven transport: 1, 5
- Aromatic Compounds Degradation, Toluene Pathway: 1, 0

Biomass reaction Biomass reaction: 0.000215957 10-Formyltetrahydrofolate + 0.497466 L-Alanine + 0.000215957 S-Adenosyl-L-methionine + 0.286451 L-Arginine + 0.233442 L-Asparagine + 0.233442 L-Aspartate + 52.4155 ATP + 0.00504062 Calcium + 0.00504062 Chloride + 0.000557809 Coenzyme A + 9.68419e-05 Co2+ + 0.129292 CTP + 0.000686609 Cu2+ + 0.0886878 L-Cysteine + 0.0253397 DATP + 0.0261638 DCTP + 0.0261638 DGTP + 0.0253397 DTTP + 0.000215957 Flavin adenine dinucleotide oxidized + 0.00650293 Fe2+ + 0.00756142 Fe3+ + 0.254849 L-Glutamine + 0.254849 L-Glutamate + 0.59329 Glycine + 0.208303 GTP + 47.0666 H2O + 0.0917461 L-Histidine + 0.281354 L-Isoleucine + 0.189029 Potassium + 0.436303 L-Leucine + 0.332324 L-Lysine + 0.148832 L-Methionine + 0.00840103 Magnesium + 0.000215957 5,10-Methylenetetrahydrofolate + 0.000669178 Mn2+ + 9.68419e-05 Menaquinol 8 + 0.00177318 Nicotinamide adenine dinucleotide + 0.000432883 Nicotinamide adenine dinucleotide phosphate + 0.179414 L-Phenylalanine + 0.214074 L-Proline + 0.000215957 Pyridoxal 5'-phosphate + 0.000215957 Riboflavin + 0.208977 L-Serine + 0.004201 Sulfate + 0.000215957 5,6,7,8-Tetrahydrofolate + 0.000215957 Thiamine diphosphate + 0.245675 L-Threonine + 0.0550478 L-Tryptophan + 0.133541 L-Tyrosine + 0.0968419 Undecaprenyl-diphospho-N-acetylmuramoyl-(N-acetylglucosamine)-L-ala-D-glu-meso-2,6-diaminopimeloyl-D-ala-D-ala + 0.139553 UTP + 0.409798 L-Valine + 0.000330231 Zinc => 52.2462 ADP + 52.2462 H+ + 52.242 Phosphate + 0.749462 Diphosphate